Organism: Amycolatopsis coloradensis. Proteins placed by automatic annotation (unreviewed entries).

Sub-pathway: N-formimidoyl-L-glutamate from L-histidine
Step 1 of 3: histidine ammonia-lyase (EC 4.3.1.3). Genes: BS329_15125 (A0A1R0KVD5)
  L-histidine = trans-urocanate + NH4(+) [RHEA:21232]
Step 2 of 3: urocanate hydratase (EC 4.2.1.49). Genes: hutU (BS329_15120, A0A1R0KVD2)
  4-imidazolone-5-propanoate = trans-urocanate + H2O [RHEA:13101]
Step 3 of 3: imidazolonepropionase (EC 3.5.2.7). Genes: hutI (BS329_15105, A0A1R0KVE2)
  4-imidazolone-5-propanoate + H2O = N-formimidoyl-L-glutamate [RHEA:23660]

Pathway: L-histidine degradation into L-glutamate (amino-acid degradation) in Amycolatopsis coloradensis.
